EMBL GEMs Salsuginibacillus kocurii DSM 18087: Fatty Acid Metabolism
Organism: Salsuginibacillus kocurii DSM 18087
4 reactions.
The model file names no subsystems; reactions are grouped by the subsystem or pathway that their identifiers have in BiGG, VMH, KEGG or MetaCyc, so a group may be only a fragment of its pathway.

1. PLIPA1E160, EC 3.1.1.32
   H2O + Phosphatidylethanolamine (dihexadecanoyl, n-C16:0) → 2-Acyl-sn-glycero-3-phosphoethanolamine (n-C16:0) + H+ + Hexadecanoate (n-C16:0)  (cytosol)

2. Fatty acid synthase  n C181 (FAS181)
   4 H+ + Hexadecanoate (n-C16:0) + Malonyl-CoA + 3 NADPH + O2 → CO2 + CoA + 3 H2O + 3 NADP+ + Octadecenoate (n-C18:1)  (cytosol)

3. PLIPA1E180, EC 3.1.1.32
   H2O + Phosphatidylethanolamine (dioctadecanoyl, n-C18:0) → 2-Acyl-sn-glycero-3-phosphoethanolamine (n-C18:0) + H+ + Octadecanoate (n-C18:0)  (cytosol)

4. FAS200
   3 H+ + Malonyl-CoA + 2 NADPH + Octadecanoate (n-C18:0) → CO2 + CoA + H2O + 2 NADP+ + Arachidic acid  (cytosol)